Organism: Zea mays CML277
Source: MaizeGDB_E2P2_CML277 E2P2 pathway table (computationally predicted pathway/genome database)

Reactions in order:
1. a 1,2-diacyl-sn-glycerol 3-diphosphate + H2O => a phosphatidate + phosphate + H+ (EC 3.6.1.75)
   no enzyme is linked to this step in the database
   follows step 5
2. a 1-phosphatidyl-1D-myo-inositol 4,5-bisphosphate + H2O => a 1,2-diacyl-sn-glycerol + D-myo-inositol (1,4,5)-trisphosphate + H+ (EC 3.1.4.11)
   enzyme: phosphoinositide phospholipase C, encoded by Zm00024ab013890, Zm00024ab113640, Zm00024ab232610, Zm00024ab232620, Zm00024ab402490
3. ATP + a 1,2-diacyl-sn-glycerol => H+ + a phosphatidate + ADP (EC 2.7.1.107)
   enzyme: diacylglycerol kinase (ATP), encoded by Zm00024ab001950, Zm00024ab020520, Zm00024ab030100, Zm00024ab070500, Zm00024ab088630, Zm00024ab103660, Zm00024ab109240, Zm00024ab153800, Zm00024ab243800, Zm00024ab261650, Zm00024ab323810, Zm00024ab351650, Zm00024ab420560, Zm00024ab422160, Zm00024ab422360
4. a phosphatidylcholine + H2O => a phosphatidate + choline + H+ (EC 3.1.4.4)
   enzyme: phospholipase D, encoded by Zm00024ab001470, Zm00024ab016090, Zm00024ab019410, Zm00024ab021810, Zm00024ab098720, Zm00024ab101410, Zm00024ab105680, Zm00024ab124580, Zm00024ab183050, Zm00024ab183060, Zm00024ab233800, Zm00024ab235600, Zm00024ab240320, Zm00024ab277070, Zm00024ab280130, Zm00024ab288430, Zm00024ab291220, Zm00024ab338640, Zm00024ab343850, Zm00024ab346480, Zm00024ab394520, Zm00024ab400670
5. a phosphatidate + ATP <=> a 1,2-diacyl-sn-glycerol 3-diphosphate + ADP (EC 2.7.4)
   no enzyme is linked to this step in the database
   follows step 1, 3

Genes (42): Zm00024ab013890, Zm00024ab113640, Zm00024ab232610, Zm00024ab232620, Zm00024ab402490, Zm00024ab001950, Zm00024ab020520, Zm00024ab030100, Zm00024ab070500, Zm00024ab088630, Zm00024ab103660, Zm00024ab109240, Zm00024ab153800, Zm00024ab243800, Zm00024ab261650, Zm00024ab323810, Zm00024ab351650, Zm00024ab420560, Zm00024ab422160, Zm00024ab422360, Zm00024ab001470, Zm00024ab016090, Zm00024ab019410, Zm00024ab021810, Zm00024ab098720, Zm00024ab101410, Zm00024ab105680, Zm00024ab124580, Zm00024ab183050, Zm00024ab183060, Zm00024ab233800, Zm00024ab235600, Zm00024ab240320, Zm00024ab277070, Zm00024ab280130, Zm00024ab288430, Zm00024ab291220, Zm00024ab338640, Zm00024ab343850, Zm00024ab346480, Zm00024ab394520, Zm00024ab400670

Pathway name: phosphatidate metabolism, as a signaling molecule

Identifier: PWY-7039
Synonyms: PA metabolism
Pathway class: Phospholipid Biosynthesis
Evidence in the reference record: computational

Summary (from the reference record of this pathway):
Phosphatidate (PA) is an intermediate in structural lipid biosynthesis (see phospholipid biosynthesis II and triacylglycerol biosynthesis). PA has also emerged as an important second messenger in plants as it was known for animals. In plants, PA is rapidly and transiently generated in response to a number of biotic (pathogens) and abiotic (such as cold and salt stress) stimulates (reviewed in [PMID 16023886]). Using a so-called differential labeling method, it was shown that there are two pathways, the phospholipase C and diacylglycerol kinase pathway (PLC pathway), and the phospholipase D pathway (PLD pathway), that generate PA as a signaling molecule in response to environmental signals (reviewed in [PMID 19394438]). In the PLC pathway, phosphatidylinositol-4,5-bisphosphate, derived from phosphatidylinositol, is converted to diacylglycerol which is rapidly phosphorylated to PA. In the PLD pathway, PA is directly formed from structural lipid phosphatidylcholine. The two pathways are differentially activated in response to different stimulates [PMID 16023886]. Once formed, PA can be further converted to diacylglycerol pyrophosphate (DGPP) by PA kinase (reviewed in [PMID 16469533]). This is a possible mechanism in PA attenuation. Interestingly, mammals do not seem to have PA kinase activity.
